Riboflavin biosynthesis in Geodermatophilus nigrescens

Class: Cofactor biosynthesis. Proteins placed by automatic annotation (unreviewed entries).

Sub-pathway: 2-hydroxy-3-oxobutyl phosphate from D-ribulose 5-phosphate
Step 1 of 1: 3,4-dihydroxy-2-butanone-4-phosphate synthase (EC 4.1.99.12); GTP cyclohydrolase II (EC 3.5.4.25). Genes: ribBA (SAMN05444351_4404, A0A1M5RKZ3)
  D-ribulose 5-phosphate = (2S)-2-hydroxy-3-oxobutyl phosphate + formate + H(+) [RHEA:18457]
  GTP + 4 H2O = 2,5-diamino-6-hydroxy-4-(5-phosphoribosylamino)-pyrimidine + formate + 2 phosphate + 3 H(+) [RHEA:23704]

Sub-pathway: 5-amino-6-(D-ribitylamino)uracil from GTP
Step 1 of 4: GTP cyclohydrolase II (EC 3.5.4.25). Genes: SAMN05444351_2703 (A0A1M5JZ44)
  GTP + 4 H2O = 2,5-diamino-6-hydroxy-4-(5-phosphoribosylamino)-pyrimidine + formate + 2 phosphate + 3 H(+) [RHEA:23704]
Step 2 of 4: diaminohydroxyphosphoribosylaminopyrimidine deaminase (EC 3.5.4.26); 5-amino-6-(5-phosphoribosylamino)uracil reductase (EC 1.1.1.193). Genes: SAMN05444351_4406 (A0A1M5RL66)
  2,5-diamino-6-hydroxy-4-(5-phosphoribosylamino)-pyrimidine + H2O + H(+) = 5-amino-6-(5-phospho-D-ribosylamino)uracil + NH4(+) [RHEA:21868]
  5-amino-6-(5-phospho-D-ribitylamino)uracil + NADP(+) = 5-amino-6-(5-phospho-D-ribosylamino)uracil + NADPH + H(+) [RHEA:17845]

Sub-pathway: riboflavin from 2-hydroxy-3-oxobutyl phosphate and 5-amino-6-(D-ribitylamino)uracil
Step 1 of 2: 6,7-dimethyl-8-ribityllumazine synthase (EC 2.5.1.78). Genes: ribH (SAMN05444351_4403, A0A1M5RL62)
  (2S)-2-hydroxy-3-oxobutyl phosphate + 5-amino-6-(D-ribitylamino)uracil = 6,7-dimethyl-8-(1-D-ribityl)lumazine + phosphate + 2 H2O + H(+) [RHEA:26152]
